Glutamate metabolism in Scytonema hofmanni UTEX 2349
Subsystem of EMBL GEMs Scytonema hofmanni UTEX 2349, a genome-scale metabolic model of Scytonema hofmanni UTEX 2349. It holds 5 reactions and 6 genes.
The model file names no subsystems; reactions are grouped by the subsystem or pathway that their identifiers have in BiGG, VMH, KEGG or MetaCyc, so a group may be only a fragment of its pathway.

1. Glutamine synthetase, EC 6.3.1.2
   ATP + L-Glutamate + Ammonium => ADP + L-Glutamine + H+ + Phosphate  (cytosol)
   Genes: WP_029634586.1

2. Glutaminase, EC 6.3.5.5
   L-Glutamine + H2O => L-Glutamate + Ammonium  (cytosol)
   Genes: WP_029635098.1

3. Glutamate dehydrogenase  NAD, EC 1.4.1.4
   L-Glutamate + H2O + NAD+ => 2-Oxoglutarate + H+ + NADH + Ammonium  (cytosol)
   Genes: WP_029634034.1

4. Glutamate dehydrogenase (NADP), EC 1.4.1.4
   L-Glutamate + H2O + NADP+ <=> 2-Oxoglutarate + H+ + NADPH + Ammonium  (cytosol)
   Genes: WP_029634034.1

5. Glutamate synthase  NADH2, EC 1.4.1.14
   2-Oxoglutarate + L-Glutamine + H+ + NADH => 2 L-Glutamate + NAD+  (cytosol)
   Genes: WP_029635102.1 or (WP_029631123.1 and WP_029633921.1)